L-phenylalanine biosynthesis in Dethiosulfovibrio salsuginis

Class: Amino-acid biosynthesis. Proteins placed by automatic annotation (unreviewed entries).

Sub-pathway: phenylpyruvate from prephenate
Step 1 of 1: prephenate dehydratase (EC 4.2.1.51); chorismate mutase (EC 5.4.99.5). Genes: SAMN06275492_10810 (A0A1X7J3Q1)
  prephenate + H(+) = 3-phenylpyruvate + CO2 + H2O [RHEA:21648]
  chorismate = prephenate [RHEA:13897]
